Cell cycle organisation > DNA replication > preinitiation > helicase loading factor (CDC6)
Physcomitrium patens, MapMan bin assignment (PLAZA 5.0)

Identifier: 13.2.1.4
Parent bin: Cell cycle organisation > DNA replication > preinitiation

Genes assigned to this bin (1):
- LOC112294962 (DNA replication factor CDC6B)
